Lelliottia_amnigena_S30_bc30__testmultiplegenomes_RAST_fbamodel_SEED_model (TheMEMOLab/SalmonMicrobialGenomeAtlas_SMGA): Fatty acid biosynthesis
Organism: Lelliottia amnigena
35 reactions and 15 genes.
The model file names no subsystems; reactions are grouped by the subsystem or pathway that their identifiers have in BiGG, VMH, KEGG or MetaCyc, so a group may be only a fragment of its pathway.

- (R)-3-Hydroxyoctanoyl-[acyl-carrier protein] ⇌ H2O + (2E)-Octenoyl-[acp] in the cytosol_0. (3R)-3-Hydroxybutanoyl-[acyl-carrier-protein] hydro-lyase (EC 2.3.1.85, 2.3.1.86, 4.2.1.58), encoded by Lelliottia_amnigena_S30_bc30__testmultiplegenomes.RAST.CDS.1335 or Lelliottia_amnigena_S30_bc30__testmultiplegenomes.RAST.CDS.629.
- NADH + H+ + (2E)-Octenoyl-[acp] → NAD + Octanoyl-ACP in the cytosol_0. Octanoyl acyl carrier protein malonyl CoA C acyltransferasedecarboxylating oxoacyl and enoyl reducing (EC 1.3.1.9, 2.3.1.86), encoded by Lelliottia_amnigena_S30_bc30__testmultiplegenomes.RAST.CDS.4371.
- Octanoyl-ACP + Malonyl-acyl-carrierprotein- → CO2 + 3-oxodecanoyl-acp + ACP in the cytosol_0. Octanoyl acyl carrier protein malonyl acyl carrier protein C acyltransferase decarboxylating (EC 2.3.1.179, 2.3.1.180, 2.3.1.41), encoded by Lelliottia_amnigena_S30_bc30__testmultiplegenomes.RAST.CDS.3569 or Lelliottia_amnigena_S30_bc30__testmultiplegenomes.RAST.CDS.484.
- NADP + (R)-3-Hydroxydecanoyl-[acyl-carrier protein] ⇌ NADPH + H+ + 3-oxodecanoyl-acp in the cytosol_0. (3R)-3-Hydroxydecanoyl-[acyl-carrier-protein]:NADP+ oxidoreductase (EC 1.1.1.100, 2.3.1.85, 2.3.1.86), encoded by Lelliottia_amnigena_S30_bc30__testmultiplegenomes.RAST.CDS.486.
- CoA + H+ + hexadecanoyl-acp ⇌ Palmitoyl-CoA + ACP in the cytosol_0. Acyl carrier protein acetyltransferase, encoded by Lelliottia_amnigena_S30_bc30__testmultiplegenomes.RAST.CDS.2569 or Lelliottia_amnigena_S30_bc30__testmultiplegenomes.RAST.CDS.487 or Lelliottia_amnigena_S30_bc30__testmultiplegenomes.RAST.CDS.488.
- H+ + Malonyl-CoA + ACP ⇌ CoA + Malonyl-acyl-carrierprotein- in the cytosol_0. Malonyl CoA acyl carrier protein S malonyltransferase (EC 2.3.1.39, 2.3.1.85, 2.3.1.86), encoded by Lelliottia_amnigena_S30_bc30__testmultiplegenomes.RAST.CDS.485 or (Lelliottia_amnigena_S30_bc30__testmultiplegenomes.RAST.CDS.488 or Lelliottia_amnigena_S30_bc30__testmultiplegenomes.RAST.CDS.487 or Lelliottia_amnigena_S30_bc30__testmultiplegenomes.RAST.CDS.2569).
- Butyryl-ACP + Malonyl-acyl-carrierprotein- → CO2 + 3-Oxohexanoyl-[acp] + ACP in the cytosol_0. butyryl acyl carrier protein malonyl acyl carrier protein C acyltransferase decarboxylating (EC 2.3.1.179, 2.3.1.180, 2.3.1.41), encoded by Lelliottia_amnigena_S30_bc30__testmultiplegenomes.RAST.CDS.3569 or Lelliottia_amnigena_S30_bc30__testmultiplegenomes.RAST.CDS.484.
- NADP + D-3-Hydroxyhexanoyl-[acp] ⇌ NADPH + 3-Oxohexanoyl-[acp] in the cytosol_0. (3R)-3-Hydroxyhexanoyl-[acyl-carrier-protein]:NADP+ oxidoreductase (EC 1.1.1.100, 2.3.1.85, 2.3.1.86), encoded by Lelliottia_amnigena_S30_bc30__testmultiplegenomes.RAST.CDS.486.
- Acetyl-CoA + ACP ⇌ CoA + Acetyl-ACP in the cytosol_0. acetyl-CoA:[acyl-carrier-protein] S-acetyltransferase (EC 2.3.1.179, 2.3.1.180, 2.3.1.38), encoded by Lelliottia_amnigena_S30_bc30__testmultiplegenomes.RAST.CDS.485.
- Malonyl-acyl-carrierprotein- + Acetyl-ACP → CO2 + Acetoacetyl-ACP + ACP in the cytosol_0. Acyl acyl carrier protein malonyl acyl carrier protein C acyltransferase decarboxylating (EC 2.3.1.179, 2.3.1.180, 2.3.1.41), encoded by Lelliottia_amnigena_S30_bc30__testmultiplegenomes.RAST.CDS.3569 or Lelliottia_amnigena_S30_bc30__testmultiplegenomes.RAST.CDS.484.
- NADP + (R)-3-Hydroxybutanoyl-[acyl-carrier protein] ⇌ NADPH + Acetoacetyl-ACP in the cytosol_0. (3R)-3-Hydroxybutanoyl-[acyl-carrier protein]:NADP+ oxidoreductase (EC 1.1.1.100, 2.3.1.85, 2.3.1.86), encoded by Lelliottia_amnigena_S30_bc30__testmultiplegenomes.RAST.CDS.486.
- H+ + Hexanoyl-ACP + Malonyl-acyl-carrierprotein- → CO2 + 3-oxooctanoyl-acp + ACP in the cytosol_0. hexanoyl acyl carrier protein malonyl acyl carrier protein C acyltransferase decarboxylating (EC 2.3.1.179, 2.3.1.180, 2.3.1.41), encoded by Lelliottia_amnigena_S30_bc30__testmultiplegenomes.RAST.CDS.3569 or Lelliottia_amnigena_S30_bc30__testmultiplegenomes.RAST.CDS.484.
- NADP + (R)-3-Hydroxyoctanoyl-[acyl-carrier protein] ⇌ NADPH + H+ + 3-oxooctanoyl-acp in the cytosol_0. (3R)-3-Hydroxyoctanoyl-[acyl-carrier-protein]:NADP+ oxidoreductase (EC 1.1.1.100, 2.3.1.85, 2.3.1.86), encoded by Lelliottia_amnigena_S30_bc30__testmultiplegenomes.RAST.CDS.486.
- Acetyl-CoA + Malonyl-acyl-carrierprotein- → CoA + CO2 + Acetoacetyl-ACP in the cytosol_0. FabH (EC 2.3.1.180), encoded by Lelliottia_amnigena_S30_bc30__testmultiplegenomes.RAST.CDS.489.
- Decanoyl-ACP + Malonyl-acyl-carrierprotein- → CO2 + 3-oxododecanoyl-acp + ACP in the cytosol_0. Decanoyl acyl carrier protein malonyl acyl carrier protein C acyltransferase decarboxylating (EC 2.3.1.179, 2.3.1.180, 2.3.1.41), encoded by Lelliottia_amnigena_S30_bc30__testmultiplegenomes.RAST.CDS.3569 or Lelliottia_amnigena_S30_bc30__testmultiplegenomes.RAST.CDS.484.
- NADP + D-3-Hydroxydodecanoyl-[acp] ⇌ NADPH + 3-oxododecanoyl-acp in the cytosol_0. (3R)-3-Hydroxydodecanoyl-[acyl-carrier-protein]:NADP+ oxidoreductase (EC 1.1.1.100, 2.3.1.85, 2.3.1.86), encoded by Lelliottia_amnigena_S30_bc30__testmultiplegenomes.RAST.CDS.486.
- Dodecanoyl-ACP + Malonyl-acyl-carrierprotein- → CO2 + 3-oxotetradecanoyl-acp + ACP in the cytosol_0. dodecanoyl acyl carrier protein malonyl acyl carrier protein C acyltransferase decarboxylating (EC 2.3.1.179, 2.3.1.180, 2.3.1.41), encoded by Lelliottia_amnigena_S30_bc30__testmultiplegenomes.RAST.CDS.3569 or Lelliottia_amnigena_S30_bc30__testmultiplegenomes.RAST.CDS.484.
- NADP + HMA ⇌ NADPH + 3-oxotetradecanoyl-acp in the cytosol_0. 3R 3 Hydroxytetradecanoyl acyl carrier protein NADP plus oxidoreductase (EC 1.1.1.100, 2.3.1.85, 2.3.1.86), encoded by Lelliottia_amnigena_S30_bc30__testmultiplegenomes.RAST.CDS.486.
- Myristoyl-ACP + Malonyl-acyl-carrierprotein- → CO2 + 3-oxohexadecanoyl-acp + ACP in the cytosol_0. Tetradecanoyl acyl carrier protein malonyl acyl carrier protein C acyltransferase decarboxylating (EC 2.3.1.179, 2.3.1.180, 2.3.1.41), encoded by Lelliottia_amnigena_S30_bc30__testmultiplegenomes.RAST.CDS.3569 or Lelliottia_amnigena_S30_bc30__testmultiplegenomes.RAST.CDS.484.
- NADP + R-3-hydroxypalmitoyl-acyl-carrierprotein- ⇌ NADPH + 3-oxohexadecanoyl-acp in the cytosol_0. (3R)-3-Hydroxypalmitoyl-[acyl-carrier-protein]:NADP+ oxidoreductase (EC 1.1.1.100, 2.3.1.85, 2.3.1.86), encoded by Lelliottia_amnigena_S30_bc30__testmultiplegenomes.RAST.CDS.486.
- (R)-3-Hydroxybutanoyl-[acyl-carrier protein] ⇌ H2O + But-2-enoyl-[acyl-carrier protein] in the cytosol_0. (3R)-3-Hydroxybutanoyl-[acyl-carrier-protein] hydro-lyase (EC 4.2.1.58), encoded by Lelliottia_amnigena_S30_bc30__testmultiplegenomes.RAST.CDS.1335 or Lelliottia_amnigena_S30_bc30__testmultiplegenomes.RAST.CDS.629.
- NADH + 2 H+ + But-2-enoyl-[acyl-carrier protein] → NAD + Butyryl-ACP in the cytosol_0. Butyryl acyl carrier protein malonyl CoA C acyltransferasedecarboxylating oxoacyl and enoyl reducing (EC 1.3.1.9, 2.3.1.86), encoded by Lelliottia_amnigena_S30_bc30__testmultiplegenomes.RAST.CDS.4371.
- HMA ⇌ H2O + (2E)-Tetradecenoyl-[acp] in the cytosol_0. (3R)-3-Hydroxypalmitoyl-[acyl-carrier-protein] hydro-lyase (EC 2.3.1.85, 2.3.1.86, 4.2.1.59), encoded by Lelliottia_amnigena_S30_bc30__testmultiplegenomes.RAST.CDS.629.
- NADH + 2 H+ + (2E)-Tetradecenoyl-[acp] → NAD + Myristoyl-ACP in the cytosol_0. Tetradecanoyl acyl carrier protein malonyl CoA C acyltransferasedecarboxylating oxoacyl and enoyl reducing (EC 1.3.1.9, 2.3.1.86), encoded by Lelliottia_amnigena_S30_bc30__testmultiplegenomes.RAST.CDS.4371.
- D-3-Hydroxyhexanoyl-[acp] ⇌ H2O + (2E)-Hexenoyl-[acp] in the cytosol_0. (3R)-3-Hydroxybutanoyl-[acyl-carrier-protein] hydro-lyase (EC 2.3.1.85, 2.3.1.86, 4.2.1.58), encoded by Lelliottia_amnigena_S30_bc30__testmultiplegenomes.RAST.CDS.1335 or Lelliottia_amnigena_S30_bc30__testmultiplegenomes.RAST.CDS.629.
- NADH + H+ + (2E)-Hexenoyl-[acp] → NAD + Hexanoyl-ACP in the cytosol_0. Hexanoyl acyl carrier protein malonyl CoA C acyltransferasedecarboxylating oxoacyl and enoyl reducing (EC 1.3.1.9, 2.3.1.86), encoded by Lelliottia_amnigena_S30_bc30__testmultiplegenomes.RAST.CDS.4371.
- ATP + CoA + Palmitate → PPi + AMP + H+ + Palmitoyl-CoA in the cytosol_0. Palmitate:CoA ligase (AMP-forming) (EC 6.2.1.3), encoded by Lelliottia_amnigena_S30_bc30__testmultiplegenomes.RAST.CDS.4168 or Lelliottia_amnigena_S30_bc30__testmultiplegenomes.RAST.CDS.190.
- D-3-Hydroxydodecanoyl-[acp] ⇌ H2O + (2E)-Dodecenoyl-[acp] in the cytosol_0. (3R)-3-Hydroxybutanoyl-[acyl-carrier-protein] hydro-lyase (EC 2.3.1.85, 2.3.1.86, 4.2.1.58), encoded by Lelliottia_amnigena_S30_bc30__testmultiplegenomes.RAST.CDS.1335 or Lelliottia_amnigena_S30_bc30__testmultiplegenomes.RAST.CDS.629.
- NADH + 2 H+ + (2E)-Dodecenoyl-[acp] → NAD + Dodecanoyl-ACP in the cytosol_0. Dodecanoyl acyl carrier protein malonyl CoA C acyltransferasedecarboxylating oxoacyl and enoyl reducing (EC 1.3.1.9, 2.3.1.86), encoded by Lelliottia_amnigena_S30_bc30__testmultiplegenomes.RAST.CDS.4371.
- ATP + Acetyl-CoA + H2CO3 → ADP + Phosphate + H+ + Malonyl-CoA in the cytosol_0. Acetyl-CoA:carbon-dioxide ligase (ADP-forming) (EC 6.4.1.2), encoded by Lelliottia_amnigena_S30_bc30__testmultiplegenomes.RAST.CDS.1330 or Lelliottia_amnigena_S30_bc30__testmultiplegenomes.RAST.CDS.3575.
- R-3-hydroxypalmitoyl-acyl-carrierprotein- ⇌ H2O + (2E)-Hexadecenoyl-[acp] in the cytosol_0. (3R)-3-Hydroxypalmitoyl-[acyl-carrier-protein] hydro-lyase (EC 2.3.1.85, 2.3.1.86, 4.2.1.61), encoded by Lelliottia_amnigena_S30_bc30__testmultiplegenomes.RAST.CDS.1335 or Lelliottia_amnigena_S30_bc30__testmultiplegenomes.RAST.CDS.629.
- NADH + H+ + (2E)-Hexadecenoyl-[acp] → NAD + hexadecanoyl-acp in the cytosol_0. Hexadecanoyl acyl carrier protein malonyl CoA C acyltransferasedecarboxylating oxoacyl and enoyl reducing (EC 1.3.1.9, 2.3.1.86), encoded by Lelliottia_amnigena_S30_bc30__testmultiplegenomes.RAST.CDS.4371.
- (R)-3-Hydroxydecanoyl-[acyl-carrier protein] ⇌ H2O + H+ + (2E)-Decenoyl-[acp] in the cytosol_0. (3R)-3-Hydroxybutanoyl-[acyl-carrier-protein] hydro-lyase (EC 2.3.1.85, 2.3.1.86, 4.2.1.58), encoded by Lelliottia_amnigena_S30_bc30__testmultiplegenomes.RAST.CDS.629.
- NADH + 2 H+ + (2E)-Decenoyl-[acp] → NAD + Decanoyl-ACP in the cytosol_0. Decanoyl acyl carrier protein malonyl CoA C acyltransferasedecarboxylating oxoacyl and enoyl reducing (EC 1.3.1.9, 2.3.1.86), encoded by Lelliottia_amnigena_S30_bc30__testmultiplegenomes.RAST.CDS.4371.
- (2E)-Decenoyl-[acp] ⇌ cis-3-Decenoyl-[acyl-carrier protein] in the cytosol_0. decenoyl-[acyl-carrier-protein] delta2-trans-delta3-cis-isomerase (EC 5.3.3.14), encoded by Lelliottia_amnigena_S30_bc30__testmultiplegenomes.RAST.CDS.629 or Lelliottia_amnigena_S30_bc30__testmultiplegenomes.RAST.CDS.629.

Genes: Lelliottia_amnigena_S30_bc30__testmultiplegenomes.RAST.CDS.1335, Lelliottia_amnigena_S30_bc30__testmultiplegenomes.RAST.CDS.629, Lelliottia_amnigena_S30_bc30__testmultiplegenomes.RAST.CDS.3569, Lelliottia_amnigena_S30_bc30__testmultiplegenomes.RAST.CDS.484, Lelliottia_amnigena_S30_bc30__testmultiplegenomes.RAST.CDS.4371, Lelliottia_amnigena_S30_bc30__testmultiplegenomes.RAST.CDS.489, Lelliottia_amnigena_S30_bc30__testmultiplegenomes.RAST.CDS.2569, Lelliottia_amnigena_S30_bc30__testmultiplegenomes.RAST.CDS.487, Lelliottia_amnigena_S30_bc30__testmultiplegenomes.RAST.CDS.488, Lelliottia_amnigena_S30_bc30__testmultiplegenomes.RAST.CDS.486, Lelliottia_amnigena_S30_bc30__testmultiplegenomes.RAST.CDS.485, Lelliottia_amnigena_S30_bc30__testmultiplegenomes.RAST.CDS.4168, Lelliottia_amnigena_S30_bc30__testmultiplegenomes.RAST.CDS.190, Lelliottia_amnigena_S30_bc30__testmultiplegenomes.RAST.CDS.1330, Lelliottia_amnigena_S30_bc30__testmultiplegenomes.RAST.CDS.3575